# Sulfur metabolism - Desulfitobacterium metallireducens
KEGG pathway dmt00920
Organism: Desulfitobacterium metallireducens (Prokaryotes > Bacteria > Clostridia > Desulfitobacterium)
Projected from a reference pathway through KEGG orthologs, so not all of it need apply to this organism.
Class: Metabolism > Energy metabolism

## Cysteine biosynthesis, serine => cysteine (module M00021, complete in this genome)
Step 1: L-Serine => O-Acetyl-L-serine. L-Serine + Acetyl-CoA <=> O-Acetyl-L-serine + CoA (R00586, EC 2.3.1.30). Catalysed by serine O-acetyltransferase: DESME_01340.
Step 2: O-Acetyl-L-serine + Hydrogen sulfide => L-Cysteine. O-Acetyl-L-serine + Hydrogen sulfide <=> L-Cysteine + Acetate (R00897, EC 2.5.1.47). Catalysed by cysteine synthase: DESME_06730.

## Further reactions
- Sulfate <=> Adenylyl sulfate. ATP + Sulfate <=> Diphosphate + Adenylyl sulfate (R00529, EC 2.7.7.4). Catalysed by bifunctional enzyme CysN/CysC: DESME_14325; sulfate adenylyltransferase subunit 2: DESME_14330.
- Adenylyl sulfate => 3'-Phosphoadenylyl sulfate. ATP + Adenylyl sulfate <=> ADP + 3'-Phosphoadenylyl sulfate (R00509, EC 2.7.1.25). Catalysed by bifunctional enzyme CysN/CysC: DESME_14325.
- 3'-Phosphoadenylyl sulfate => Adenylyl sulfate. 3'-Phosphoadenylyl sulfate + H2O <=> Adenylyl sulfate + Orthophosphate (R00508, EC 3.1.3.7). Catalysed by bifunctional oligoribonuclease and PAP phosphatase NrnA: DESME_11260.
- Thiosulfate <=> Hydrogen sulfide + Sulfite. Thiosulfate + Menaquinol <=> Sulfite + Hydrogen sulfide + Menaquinone (R10149, EC 1.8.5.5). Catalysed by thiosulfate reductase / polysulfide reductase chain A: DESME_05785.
- Tetrathionate => Thiosulfate. Tetrathionate + 2 e- <=> 2 Thiosulfate (R10150). Catalysed by tetrathionate reductase subunit A: DESME_12420.
- L-Homoserine => O-Succinyl-L-homoserine. Succinyl-CoA + L-Homoserine <=> CoA + O-Succinyl-L-homoserine (R01777, EC 2.3.1.46). Catalysed by homoserine O-succinyltransferase/O-acetyltransferase: DESME_14880.

## Other genes on the map
- DESME_14310: sulfate ABC transporter substrate-binding protein [K15553]
- DESME_14300: sulfate ABC transporter permease [K15554]
- DESME_14305: sugar ABC transporter ATPase [K15555; EC 7.6.2.14]

## Modules complete in this genome
- Cysteine biosynthesis, serine => cysteine (M00021)
